A KEGG organism pathway
Organism: Ectothiorhodospiraceae bacterium BW-2 (Prokaryotes > Bacteria > other Gammaproteobacteria > unclassified Ectothiorhodospiraceae)
Genes are placed on KEGG's reference pathway by orthology. The organism may not use every step.
Only part of this genome's gene assignments is listed here.

## Genes
* rpoB (D5085_05360): DNA-directed RNA polymerase subunit beta [K03043; EC 2.7.7.6]
* rpoC (D5085_05355): DNA-directed RNA polymerase subunit beta' [K03046; EC 2.7.7.6]
* D5085_14060: DNA-directed RNA polymerase subunit omega [K03060; EC 2.7.7.6]

This pathway is RNA polymerase - Ectothiorhodospiraceae bacterium BW-2.
KEGG pathway ebx03020
Class: Genetic Information Processing > Transcription
